MapMan bin: Solute transport > carrier-mediated transport > DMT superfamily > NST-TPT group > nucleotide sugar transporter (UTR1/5)
Species: Spirodela polyrhiza
Database: MapMan bin assignment (PLAZA 5.0)
Identifier: 24.2.1.1.5
Parent bin: Solute transport > carrier-mediated transport > DMT superfamily > NST-TPT group

Genes assigned to this bin (4):
Spipo1G0096400 Spipo22G0035900 Spipo23G0025800 Spipo2G0041200
